# Serine Biosynthesis and Metabolism (SMP0391877)

Organism: Campylobacter upsaliensis JV21
Category: Metabolite Pathway / Metabolic
Propagated by homology from SMP0000829

## Summary
Serine biosynthesis is a major metabolic pathway in E. coli. Its end product, serine, is not only used in protein synthesis, but also as a precursor for the biosynthesis of glycine, cysteine, tryptophan, and phospholipids. In addition, it directly or indirectly serves as a source of one-carbon units for the biosynthesis of various compounds. The biosynthesis of serine starts with 3-phosphoglyceric acid being metabolized by a NAD driven D-3-phosphoglycerate dehydrogenase / α-ketoglutarate reductase resulting in the release of a NADH, a hydrogen ion and a phosphohydroxypyruvic acid. The latter compound then interacts with an L-glutamic acid through a 3-phosphoserine aminotransferase / phosphohydroxythreonine aminotransferase resulting in oxoglutaric acid and DL-D-phosphoserine. The DL-D-phosphoserine can also be imported into the cytoplasm through a phosphonate ABC transporter. The DL-D-phosphoserine is dephosphorylated by interacting with a water molecule through a phosphoserine phosphatase resulting in the release of a phosphate and an L-serine L-serine is then metabolized by being dehydrated through either a L-serine dehydratase 2 or a L-serine dehydratase 1 resulting in the release of a water molecule, a hydrogen ion and a 2-aminoacrylic acid. The latter compound is an isomer of a 2-iminopropanoate which reacts spontaneously with a water molecule and a hydrogen ion resulting in the release of Ammonium and pyruvic acid. Pyruvic acid then interacts with a coenzyme A through a NAD driven pyruvate dehydrogenase complex resulting in the release of a NADH, a carbon dioxide and an acetyl-CoA.

## Proteins
HAAAP family serine/threonine permease; D-3-phosphoglycerate dehydrogenase; Phosphoserine aminotransferase; Phosphoserine phosphatase; Uncharacterized protein; Pyruvate dehydrogenase

## Genes in the diagram
sdaC, HMPREF9400_0691

## Compounds and other labels in the diagram
2-Aminoacrylic acid; 2-iminopropanoate; 3-Phosphoglyceric acid; 4Fe-4S; Acetyl-CoA; Adenosine diphosphate; Adenosine triphosphate; Amino acid; Ammonium; Carbon dioxide; Coenzyme A; DL-O-Phosphoserine; Hydrogen Ion; L-Glutamic acid; L-Serine; NAD; NADH; Oxoglutaric acid; Phosphate; Phosphohydroxypyruvic acid; Protein; Pyruvic acid; Water

## Reactions among these elements
1. 2-Aminoacrylic acid => 2-iminopropanoate
2. 2-iminopropanoate + Water + Hydrogen Ion => Ammonium + Pyruvic acid
3. NAD + Coenzyme A + Pyruvic acid => Acetyl-CoA + Carbon dioxide + NADH
4. DL-O-Phosphoserine + Water => Phosphate + L-Serine; enzyme: phosphoserine phosphatase
5. 3-Phosphoglyceric acid + NAD <=> Phosphohydroxypyruvic acid + NADH; enzyme: D-3-phosphoglycerate dehydrogenase